Gq Histaminic Smooth Muscle Contraction (SMP0126966)

Organism: Bos taurus
Category: Metabolite Pathway / Physiological

Summary
The H1 receptor is a histamine receptor belonging to the family of rhodopsin-like G-protein-coupled receptors. This receptor is activated by the biogenic amine histamine. It is expressed in smooth muscles, on vascular endothelial cells, in the heart, and in the central nervous system. The H1 receptor is linked to an intracellular G-protein (Gq) that activates phospholipase C and the inositol triphosphate (IP3) signalling pathway. Histamine H1 receptors are activated by endogenous histamine, which is released by neurons that have their cell bodies in the tuberomammillary nucleus of the hypothalamus. Gq protein alpha subunit is a family of heterotrimeric G protein alpha subunits. This family is also commonly called the Gq/11 (Gq/G11) family or Gq/11/14/15 family to include closely related family members. G alpha subunits may be referred to as Gq alpha, Gαq, or Gqα. Gq proteins couple to G protein-coupled receptors to activate beta-type phospholipase C (PLC-β) enzymes. PLC-β in turn hydrolyzes phosphatidylinositol 4,5-bisphosphate (PIP2) to diacyl glycerol (DAG) and inositol trisphosphate (IP3). IP3 acts as a second messenger to release stored calcium into the cytoplasm, while DAG acts as a second messenger that activates protein kinase C (PKC). The general function of Gq is to activate intracellular signaling pathways in response to activation of cell surface G protein-coupled receptors (GPCRs). GPCRs function as part of a three-component system of receptor-transducer-effector. The transducer in this system is a heterotrimeric G protein, composed of three subunits: a Gα protein such as Gαq, and a complex of two tightly linked proteins called Gβ and Gγ in a Gβγ complex. When not stimulated by a receptor, Gα is bound to guanosine diphosphate (GDP) and to Gβγ to form the inactive G protein trimer. When the receptor binds an activating ligand outside the cell (such as a hormone or neurotransmitter), the activated receptor acts as a guanine nucleotide exchange factor to promote GDP release from and guanosine triphosphate (GTP) binding to Gα, which drives dissociation of GTP-bound Gα from Gβγ. Gq/11/14/15 proteins all activate beta-type phospholipase C (PLC-β) to signal through calcium and PKC signaling pathways. PLC-β then cleaves a specific plasma membrane phospholipid, phosphatidylinositol 4,5-bisphosphate (PIP2) into diacyl glycerol (DAG) and inositol 1,4,5-trisphosphate (IP3). DAG remains bound to the membrane, and IP3 is released as a soluble molecule into the cytoplasm. IP3 diffuses to bind to IP3 receptors, a specialized calcium channel in the endoplasmic reticulum (ER). These channels are specific to calcium and only allow the passage of calcium from the ER into the cytoplasm. Since cells actively sequester calcium in the ER to keep cytoplasmic levels low, this release causes the cytosolic concentration of calcium to increase, causing a cascade of intracellular changes and activity through calcium binding proteins and calcium-sensitive processes. The functions of H1 activating the Gq signalling cascade in smooth muscle include ileum contraction and bronchoconstriction mainly.

Proteins
Myosin light chain kinase, smooth muscle (MYLK, Q28824); Myosin light chain 3 (MYL3, P85100); Inositol 1,4,5-trisphosphate receptor type 1 (ITPR1, Q7M2U0); Voltage-dependent L-type calcium channel subunit beta-1 (CACNB1, Q9MZL6); Calmodulin (CALM, Q2KJE6)

Genes in the diagram
PRKCA, GNAS, PLCB1, GNB1

Compounds and other labels in the diagram
Calcium; diacylglycerol; Guanosine diphosphate; Guanosine triphosphate; Histamine; Inositol 1,4,5-trisphosphate; Magnesium; Manganese; Phosphatidylinositol 4,5-bisphosphate; Protein

References
PMID 29126136, PMID 3113327, PMID 7579038, PMID 4024912, PMID 9311023